Organism: Pseudaminobacter salicylatoxidans. Proteins placed by automatic annotation (unreviewed entries).

Sub-pathway: succinyl-CoA from propanoyl-CoA
Step 1 of 3: propionyl-CoA carboxylase (EC 6.4.1.3). Genes: C7441_102103 (A0A316C7F4), C7441_101482 (A0A316CA11)
  propanoyl-CoA + hydrogencarbonate + ATP = (S)-methylmalonyl-CoA + ADP + phosphate + H(+) [RHEA:23720]

Pathway: propanoyl-CoA degradation (metabolic intermediate metabolism) in Pseudaminobacter salicylatoxidans.
